Pyruvate fermentation to lactate in Anoxybacillus pushchinoensis

Class: Fermentation. Proteins placed by automatic annotation (unreviewed entries).

Sub-pathway: (S)-lactate from pyruvate
Step 1 of 1: L-lactate dehydrogenase (EC 1.1.1.27). Genes: ldh (SAMN05216169_100571, A0A1I0SRJ2)
  (S)-lactate + NAD(+) = pyruvate + NADH + H(+) [RHEA:23444]
